Organism: Cajanus cajan
Source: PlantRegMap
Method: promoter motif matches that lie in conserved elements or pass the FunTFBS conservation filter

Targets with a functional binding site (FunTFBS) (88):
C.cajan_00289, C.cajan_00896, C.cajan_01684, C.cajan_01836, C.cajan_02496, C.cajan_03109, C.cajan_03397, C.cajan_03643, C.cajan_03745, C.cajan_05027, C.cajan_05618, C.cajan_05624, C.cajan_05799, C.cajan_06707, C.cajan_06786, C.cajan_07115, C.cajan_07287, C.cajan_07480, C.cajan_07515, C.cajan_08324, C.cajan_09016, C.cajan_09145, C.cajan_09515, C.cajan_09538, C.cajan_09539,
C.cajan_09744, C.cajan_09968, C.cajan_10079, C.cajan_10689, C.cajan_10836, C.cajan_10968, C.cajan_12443, C.cajan_13336, C.cajan_13602, C.cajan_13720, C.cajan_14476, C.cajan_14699, C.cajan_14718, C.cajan_14876, C.cajan_15002, C.cajan_16122, C.cajan_16380, C.cajan_16734, C.cajan_16966, C.cajan_17181, C.cajan_18719, C.cajan_19586, C.cajan_19594, C.cajan_20420, C.cajan_20439,
C.cajan_21071, C.cajan_21145, C.cajan_21189, C.cajan_21433, C.cajan_22090, C.cajan_23806, C.cajan_25148, C.cajan_25335, C.cajan_25957, C.cajan_26371, C.cajan_27308, C.cajan_27599, C.cajan_27725, C.cajan_29532, C.cajan_29780, C.cajan_30053, C.cajan_31486, C.cajan_31946, C.cajan_33539, C.cajan_33630, C.cajan_33930, C.cajan_34085, C.cajan_35463, C.cajan_35950, C.cajan_36307,
C.cajan_36416, C.cajan_38513, C.cajan_38966, C.cajan_39146, C.cajan_39607, C.cajan_39712, C.cajan_39861, C.cajan_40429, C.cajan_41238, C.cajan_41436, C.cajan_44198, C.cajan_44382, C.cajan_48222

Targets with a motif in a conserved element (237):
C.cajan_01980, C.cajan_30948, C.cajan_35622, C.cajan_27795, C.cajan_12564, C.cajan_08483, C.cajan_03908, C.cajan_43724, C.cajan_23816, C.cajan_24653, C.cajan_39023, C.cajan_10762, C.cajan_24936, C.cajan_21649, C.cajan_07095, C.cajan_19990, C.cajan_11849, C.cajan_24757, C.cajan_34190, C.cajan_29633, C.cajan_02228, C.cajan_43850, C.cajan_04137, C.cajan_22564, C.cajan_11061,
C.cajan_18735, C.cajan_10083, C.cajan_39739, C.cajan_07110, C.cajan_01723, C.cajan_34473, C.cajan_00319, C.cajan_25712, C.cajan_25024, C.cajan_12531, C.cajan_20142, C.cajan_08486, C.cajan_39703, C.cajan_27312, C.cajan_24944, C.cajan_09957, C.cajan_05102, C.cajan_07970, C.cajan_39397, C.cajan_17168, C.cajan_10084, C.cajan_07470, C.cajan_26568, C.cajan_16049, C.cajan_31142,
C.cajan_12986, C.cajan_11416, C.cajan_36259, C.cajan_41287, C.cajan_13514, C.cajan_01657, C.cajan_13650, C.cajan_29100, C.cajan_38603, C.cajan_05527, C.cajan_38336, C.cajan_17698, C.cajan_02699, C.cajan_07512, C.cajan_04221, C.cajan_28629, C.cajan_29078, C.cajan_02694, C.cajan_25516, C.cajan_01713, C.cajan_05823, C.cajan_25794, C.cajan_22750, C.cajan_02457, C.cajan_08720,
C.cajan_09035, C.cajan_03940, C.cajan_25999, C.cajan_07360, C.cajan_34129, C.cajan_19920, C.cajan_02192, C.cajan_42752, C.cajan_19562, C.cajan_37794, C.cajan_34400, C.cajan_12636, C.cajan_28041, C.cajan_06602, C.cajan_28159, C.cajan_00328, C.cajan_30706, C.cajan_33870, C.cajan_13596, C.cajan_22149, C.cajan_29539, C.cajan_16745, C.cajan_25102, C.cajan_02497, C.cajan_10480,
C.cajan_05841, C.cajan_16831, C.cajan_00064, C.cajan_29851, C.cajan_02744, C.cajan_24564, C.cajan_18952, C.cajan_04231, C.cajan_25132, C.cajan_02250, C.cajan_31840, C.cajan_19832, C.cajan_05403, C.cajan_11763, C.cajan_47208, C.cajan_24729, C.cajan_08437, C.cajan_40895, C.cajan_27343, C.cajan_04682, C.cajan_19591, C.cajan_18851, C.cajan_28074, C.cajan_19497, C.cajan_10821,
C.cajan_09561, C.cajan_27198, C.cajan_09714, C.cajan_40067, C.cajan_46127, C.cajan_23476, C.cajan_06626, C.cajan_06087, C.cajan_13606, C.cajan_30775, C.cajan_20444, C.cajan_39349, C.cajan_17062, C.cajan_29362, C.cajan_03912, C.cajan_41798, C.cajan_21156, C.cajan_32715, C.cajan_31370, C.cajan_24999, C.cajan_01004, C.cajan_21317, C.cajan_19401, C.cajan_23862, C.cajan_39286,
C.cajan_04106, C.cajan_00015, C.cajan_06637, C.cajan_19449, C.cajan_30468, C.cajan_13594, C.cajan_32813, C.cajan_25833, C.cajan_15719, C.cajan_19150, C.cajan_20004, C.cajan_05598, C.cajan_37495, C.cajan_03113, C.cajan_42530, C.cajan_11897, C.cajan_26285, C.cajan_28150, C.cajan_27920, C.cajan_26556, C.cajan_01486, C.cajan_14902, C.cajan_32294, C.cajan_22970, C.cajan_08929,
C.cajan_09691, C.cajan_23582, C.cajan_16642, C.cajan_35785, C.cajan_03473, C.cajan_24713, C.cajan_13571, C.cajan_21698, C.cajan_27646, C.cajan_17192, C.cajan_12887, C.cajan_15567, C.cajan_31340, C.cajan_36226, C.cajan_26201, C.cajan_07389, C.cajan_04043, C.cajan_34192, C.cajan_09695, C.cajan_01896, C.cajan_25522, C.cajan_19478, C.cajan_11069, C.cajan_25651, C.cajan_02639,
C.cajan_23413, C.cajan_43909, C.cajan_34000, C.cajan_29549, C.cajan_18625, C.cajan_28142, C.cajan_31360, C.cajan_29356, C.cajan_22513, C.cajan_38129, C.cajan_14221, C.cajan_14726, C.cajan_29704, C.cajan_17239, C.cajan_38497, C.cajan_24714, C.cajan_23710, C.cajan_05915, C.cajan_10962, C.cajan_00532, C.cajan_18199, C.cajan_16961, C.cajan_19587, C.cajan_44498, C.cajan_10739,
C.cajan_23327, C.cajan_04479, C.cajan_37293, C.cajan_26823, C.cajan_33251, C.cajan_25206, C.cajan_36583, C.cajan_10653, C.cajan_17838, C.cajan_29453, C.cajan_30731, C.cajan_05838

Regulon: C.cajan_21264 targets
